GMP biosynthesis in Limnohabitans curvus

Class: Purine metabolism. Proteins placed by automatic annotation (unreviewed entries).

Sub-pathway: GMP from XMP (L-Gln route)
Step 1 of 1: GMP synthase (glutamine-hydrolyzing) (EC 6.3.5.2). Genes: guaA (B9Z44_13985, A0A315ETG8)
  XMP + L-glutamine + ATP + H2O = GMP + L-glutamate + AMP + diphosphate + 2 H(+) [RHEA:11680]
